One subsystem of EMBL GEMs Kocuria flava HO 9041, a genome-scale metabolic model of Kocuria flava HO 9041: 8 reactions and 8 genes.
The model file names no subsystems; reactions are grouped by the subsystem or pathway that their identifiers have in BiGG, VMH, KEGG or MetaCyc, so a group may be only a fragment of its pathway.

- Allantoin + H2O => Allantoate + H+ in the cytosol. Allantoinase (EC 3.5.2.5), encoded by WP_083529548.1.
- CO2 + 5,10-Methylenetetrahydrofolate + NADH + Ammonium => Glycine + NAD+ + 5,6,7,8-Tetrahydrofolate in the cytosol. GLYCL 2 (EC 2.1.2.10), encoded by WP_058857168.1 or WP_058859966.1.
- CO2 + H2O <=> Carbonic acid in the cytosol. Carboxylic acid dissociation, encoded by WP_083529303.1.
- NADH + 2 Nitric oxide + 2 O2 => H+ + NAD+ + 2 Nitrate in the cytosol. Nitric oxide dioxygenase (EC 1.14.12.17), encoded by WP_058857632.1 or WP_058858036.1.
- 2 H+ + Nitrate + 2 Reduced ferredoxin => H2O + Nitrite + 2 Oxidized ferredoxin in the cytosol. Ferredoxin-nitrate reductase (EC 1.7.7.2), encoded by WP_058858809.1.
- NADPH + 2 Nitric oxide + 2 O2 => H+ + NADP+ + 2 Nitrate in the cytosol. Nitric oxide dioxygenase (EC 1.14.12.17), encoded by WP_058857632.1 or WP_058858036.1.
- Menaquinol 8 [cytosol] + 2 Nitric oxide [periplasm] => Menaquinone 8 [cytosol] + H2O [periplasm] + Nitrous oxide [periplasm]. Nitric Oxide reductase (cytochrome b) periplasmic, encoded by WP_058857616.1.
- 2 H+ + H2O + (-)-Ureidoglycolate => CO2 + Glyoxylate + 2 Ammonium in the cytosol. Ureidoglycolate hydrolase (EC 3.5.3.19), no gene assigned.

Subsystem: Nitrogen metabolism